Organism: Thermosphaera aggregans DSM 11486, genome GCF_000092185.1 (Crenarchaeota); 2 of 11 orthologous groups of one pathway present.

- Rfe, UDP-N-acetylmuramyl pentapeptide phosphotransferase/UDP-N-acetylglucosamine-1-phosphate transferase (COG0472; EC 2.7.8.13): TAGG_RS01695 (WP_013129203.1, 335 aa)
- MurG, UDP-N-acetylglucosamine:LPS N-acetylglucosamine transferase (COG0707; EC 2.4.1.227): TAGG_RS04710 (WP_013129813.1, 329 aa)
Not found in this genome: MurA (COG0766), MurB (COG0812), MurC (COG0773), MurD (COG0771), MurE (COG0769), MurF (COG0770), MurI (COG0796), DdlA (COG1181), Alr (COG0787)

Pathway or system: Mureine biosynthesis.
